CMP-3-deoxy-D-manno-octulosonate biosynthesis in Legionella waltersii

Class: Nucleotide-sugar biosynthesis. Proteins placed by automatic annotation (unreviewed entries).

Sub-pathway: CMP-3-deoxy-D-manno-octulosonate from 3-deoxy-D-manno-octulosonate and CTP
Step 1 of 1: 3-deoxy-manno-octulosonate cytidylyltransferase (EC 2.7.7.38). Genes: kdsB (Lwal_0612, A0A0W1AMD9)
  3-deoxy-alpha-D-manno-oct-2-ulosonate + CTP = CMP-3-deoxy-beta-D-manno-octulosonate + diphosphate [RHEA:23448]
